L-phenylalanine biosynthesis in Thermomonas haemolytica

Class: Amino-acid biosynthesis. Proteins placed by automatic annotation (unreviewed entries).

Sub-pathway: phenylpyruvate from prephenate
Step 1 of 1: prephenate dehydratase (EC 4.2.1.51); chorismate mutase (EC 5.4.99.5). Genes: EDC34_10613 (A0A4R3N7X0)
  prephenate + H(+) = 3-phenylpyruvate + CO2 + H2O [RHEA:21648]
  chorismate = prephenate [RHEA:13897]
